One subsystem of AGORA2 Sediminibacterium salmoneum NBRC 103935, a genome-scale metabolic model of Sediminibacterium salmoneum NBRC 103935, version 2.01: 12 reactions and 11 genes.

- S-Adenosyl-L-homocysteine + Water <=> Adenosine + L-homocysteine in the cytosol. Adenosylhomocysteinase (EC 3.3.1.1), encoded by P767_RS0105050. MetaNetX MNXR578.
- O-Acetyl-L-homoserine + Reduced thioredoxin + thiosulfate(2-) <=> Acetate + proton + L-homocysteine + Sulfite + Oxidized thioredoxin in the cytosol. O-Acetyl-L-homoserine acetate-lyase (EC 2.5.1.49), encoded by P767_RS0101140 or P767_RS0107315. MetaNetX MNXR93985.
- L-homocysteine + L-serine => L-cystathionine + Water in the cytosol. Cystathionine Beta-Synthase (EC 4.2.1.22), encoded by P767_RS0103805. Rhea 10115; KEGG R01290; MetaNetX MNXR97019.
- L-cystathionine + Water => 2-Oxobutanoate + L-cysteine + Ammonium in the cytosol. Cystathionine G-Lyase (EC 4.4.1.1), encoded by P767_RS16265 or P767_RS0112235. Rhea 14008; KEGG R01001; MetaNetX MNXR97012.
- L-cysteine + Water => Hydrogen sulfide + Ammonium + Pyruvate in the cytosol. Cysteine Desulfhydrase (EC 4.4.1.1), encoded by P767_RS0112235 or P767_RS16265. MetaNetX MNXR82085.
- O-Acetyl-L-homoserine + Hydrogen sulfide => Acetate + proton + L-homocysteine in the cytosol. O-acetylhomoserine (thiol)-lyase (EC 2.5.1.49), encoded by P767_RS0107315 or P767_RS0101140. MetaNetX MNXR30666.
- Hydrogen sulfide + O-Succinyl-L-homoserine => proton + L-homocysteine + Succinate in the cytosol. O-succinylhomoserine lyase (H2S), irreversible (EC 4.2.99.9), encoded by P767_RS0101140 or P767_RS0107315. MetaNetX MNXR32404.
- L-Methionine Sulfoxide + Reduced thioredoxin <=> Water + L-methionine + Oxidized thioredoxin in the cytosol. L-methionine-S-oxide reductase, reversible (EC 1.8.4.13, 1.8.4.14), encoded by P767_RS0104290. MetaNetX MNXR83306.
- ATP + Water + L-methionine => S-Adenosyl-L-methionine + hydrogenphosphate + Diphosphate in the cytosol. Methionine Adenosyltransferase (EC 2.5.1.6), encoded by P767_RS0106370. Rhea 21083; KEGG R00177; MetaNetX MNXR101407.
- Acetyl-CoA + L-homoserine <=> O-Acetyl-L-homoserine + Coenzyme A in the cytosol. homoserine O-trans-acetylase (EC 2.3.1.31), encoded by P767_RS0101145. MetaNetX MNXR3046.
- Phosphoadenosine phosphosulfate + Reduced thioredoxin => 2 proton + adenosine 3,5-bismonophosphate(4-) + Sulfite + Oxidized thioredoxin in the cytosol. RE3009C, encoded by unknown gene and P767_RS0114650. MetaNetX MNXR83571.
- L-serine => Ammonium + Pyruvate in the cytosol. L-Serine Ammonia-Lyase Ec:4.3.1.17, encoded by P767_RS0104235 and P767_RS0104235. MetaNetX MNXR84190.

Subsystem: Methionine and cysteine metabolism